AMP biosynthesis via de novo pathway in Mesorhizobium helmanticense

Class: Purine metabolism. Proteins placed by automatic annotation (unreviewed entries).

Sub-pathway: AMP from IMP
Step 1 of 2: adenylosuccinate synthase (EC 6.3.4.4). Genes: purA (C9427_29795, A0A2T4IM02)
  IMP + L-aspartate + GTP = N(6)-(1,2-dicarboxyethyl)-AMP + GDP + phosphate + 2 H(+) [RHEA:15753]
Step 2 of 2: adenylosuccinate lyase (EC 4.3.2.2). Genes: C9427_01680 (A0A2T4J347)
  (2S)-2-[5-amino-1-(5-phospho-beta-D-ribosyl)imidazole-4-carboxamido]succinate = 5-amino-1-(5-phospho-beta-D-ribosyl)imidazole-4-carboxamide + fumarate [RHEA:23920]
  N(6)-(1,2-dicarboxyethyl)-AMP = fumarate + AMP [RHEA:16853]
